Ubiquinone biosynthesis in Mytilus coruscus

Class: Cofactor biosynthesis. Proteins placed by automatic annotation (unreviewed entries).

Member: 2-methoxy-6-polyprenyl-1,4-benzoquinol methylase (EC 2.1.1.201). Genes: MCOR_51697 (A0A6J8EJV2)
  a 2-methoxy-6-(all-trans-polyprenyl)benzene-1,4-diol + S-adenosyl-L-methionine = a 5-methoxy-2-methyl-3-(all-trans-polyprenyl)benzene-1,4-diol + S-adenosyl-L-homocysteine + H(+) [RHEA:28286]
Member: 3-demethylubiquinol 3-O-methyltransferase (EC 2.1.1.64); polyprenyldihydroxybenzoate methyltransferase (EC 2.1.1.114). Genes: MCOR_30487 (A0A6J8CLD8)
  a 3-demethylubiquinol + S-adenosyl-L-methionine = a ubiquinol + S-adenosyl-L-homocysteine + H(+) [RHEA:44380]
  a 3-demethylubiquinone + S-adenosyl-L-methionine = a ubiquinone + S-adenosyl-L-homocysteine [RHEA:81215]
  a 3,4-dihydroxy-5-(all-trans-polyprenyl)benzoate + S-adenosyl-L-methionine = a 4-hydroxy-3-methoxy-5-(all-trans-polyprenyl)benzoate + S-adenosyl-L-homocysteine + H(+) [RHEA:44452]
Member: 4-hydroxybenzoate polyprenyltransferase (EC 2.5.1.39). Genes: MCOR_43022 (A0A6J8DMG7)
  an all-trans-polyprenyl diphosphate + 4-hydroxybenzoate = a 4-hydroxy-3-(all-trans-polyprenyl)benzoate + diphosphate [RHEA:44504]
  all-trans-decaprenyl diphosphate + 4-hydroxybenzoate = 4-hydroxy-3-(all-trans-decaprenyl)benzoate + diphosphate [RHEA:44564]
  all-trans-nonaprenyl diphosphate + 4-hydroxybenzoate = 4-hydroxy-3-(all-trans-nonaprenyl)benzoate + diphosphate [RHEA:17709]
Member: 3-demethoxyubiquinol 3-hydroxylase (EC 1.14.99.60). Genes: MCOR_50998 (A0A6J8ECS2)
  a 5-methoxy-2-methyl-3-(all-trans-polyprenyl)benzene-1,4-diol + AH2 + O2 = a 3-demethylubiquinol + A + H2O [RHEA:50908]
Member: 4-hydroxy-3-methoxy-5-polyprenylbenzoate decarboxylase (EC 4.1.1.130). Genes: MCOR_20696 (A0A6J8BP56)
  a 4-hydroxy-3-methoxy-5-(all-trans-polyprenyl)benzoate + H(+) = a 2-methoxy-6-(all-trans-polyprenyl)phenol + CO2 [RHEA:81179]
Member: 2-methoxy-6-polyprenylphenol 4-hydroxylase (EC 1.14.15.46); 4-hydroxy-3-polyprenylbenzoate 5-hydroxylase (EC 1.14.15.45). Genes: MCOR_54140 (A0A6J8ENK8)
  a 2-methoxy-6-(all-trans-polyprenyl)phenol + 2 reduced [2Fe-2S]-[ferredoxin] + O2 + 2 H(+) = a 2-methoxy-6-(all-trans-polyprenyl)benzene-1,4-diol + 2 oxidized [2Fe-2S]-[ferredoxin] + H2O [RHEA:81183]
  a 4-hydroxy-3-(all-trans-polyprenyl)benzoate + 2 reduced [2Fe-2S]-[ferredoxin] + O2 + 2 H(+) = a 3,4-dihydroxy-5-(all-trans-polyprenyl)benzoate + 2 oxidized [2Fe-2S]-[ferredoxin] + H2O [RHEA:81195]
Other members. Genes: MCOR_34583 (A0A6J8CZL9)
